# Butanoate metabolism - Pyrococcus abyssi
KEGG pathway pab00650
Organism: Pyrococcus abyssi (Prokaryotes > Archaea > Methanobacteriota > Pyrococcus)
Genes are placed on KEGG's reference pathway by orthology. The organism may not use every step.
Class: Metabolism > Carbohydrate metabolism

Reactions
  Acetyl-CoA <=> Acetoacetyl-CoA. 2 Acetyl-CoA <=> CoA + Acetoacetyl-CoA (R00238, EC 2.3.1.9). Catalysed by acetyl-CoA C-acetyltransferase: acaB (PAB0907).
  Acetoacetyl-CoA + Acetyl-CoA => (S)-3-Hydroxy-3-methylglutaryl-CoA. (S)-3-Hydroxy-3-methylglutaryl-CoA + CoA <=> Acetyl-CoA + H2O + Acetoacetyl-CoA (R01978, EC 2.3.3.10). Catalysed by hydroxymethylglutaryl-CoA synthase: acaA (PAB0906).
  4-Aminobutanoate <=> Succinate semialdehyde. 4-Aminobutanoate + 2-Oxoglutarate <=> Succinate semialdehyde + L-Glutamate (R01648, EC 2.6.1.19). Catalysed by 4-aminobutyrate aminotransferase: PAB1921, PAB2386, PAB0086, gabT (PAB0501).
  Pyruvate => (S)-2-Acetolactate. (S)-2-Acetolactate + CO2 <=> 2 Pyruvate (R00226, EC 2.2.1.6). Catalysed by acetolactate synthase I/II/III large subunit: ilvB (PAB0888).
  Pyruvate => Acetyl-CoA. 2 Reduced ferredoxin + Acetyl-CoA + CO2 + 2 H+ <=> 2 Oxidized ferredoxin + Pyruvate + CoA (R01196, EC 1.2.7.1, 1.2.7.11). Catalysed by pyruvate ferredoxin oxidoreductase alpha subunit: PAB1475; pyruvate ferredoxin oxidoreductase beta subunit: PAB1476; pyruvate ferredoxin oxidoreductase delta subunit: PAB1474; 2-oxoglutarate/2-oxoacid ferredoxin oxidoreductase subunit alpha: korA-1 (PAB2359), korA-2 (PAB0346); 2-oxoglutarate/2-oxoacid ferredoxin oxidoreductase subunit beta: korB-1 (PAB0344), korB-2 (PAB0347); 2-oxoisovalerate/pyruvate ferredoxin oxidoreductase gamma subunit: PAB1470.
  Maleic acid <=> Fumarate (R01087, EC 5.2.1.1). Catalysed by maleate isomerase: PAB2420.
  Glutaconyl-1-CoA => Crotonoyl-CoA. Glutaconyl-1-CoA <=> Crotonoyl-CoA + CO2 (R03028, EC 1.3.8.6, 7.2.4.5). Catalysed by carboxybiotin decarboxylase: PAB1772; glutaconyl-CoA/methylmalonyl-CoA decarboxylase subunit gamma: PAB1771; glutaconyl-CoA/methylmalonyl-CoA decarboxylase subunit delta: PAB1770.
